# HNRNPH1
Organism: Homo sapiens
Evidence: text mining, prediction, high-throughput screens or automatic expansion of pathway diagrams; not curated as such by hand
Identifier: P31943
Protein name: Heterogeneous nuclear ribonucleoprotein H

Text-mined or predicted regulation:
ERBB3 (Receptor tyrosine-protein kinase erbB-3) acts on HNRNPH1 [NetworKIN; PMID 17570479]
IGF1R (Insulin-like growth factor 1 receptor) acts on HNRNPH1 [NetworKIN; PMID 17570479]
PRKCA (Protein kinase C alpha type) acts on HNRNPH1 [NetworKIN; PMID 17570479]
ATF5 (Cyclic AMP-dependent transcription factor ATF-5) induces transcription of HNRNPH1 [ExTRI; PMID 16116475]
ID2 (DNA-binding protein inhibitor ID-2) induces transcription of HNRNPH1 [ExTRI; PMID 16116475]
Transcription factors without a cited paper, each regulates transcription of HNRNPH1: ARID2 [ARACNe-GTEx, ReMap, DoRothEA confidence C]; ATF2, CEBPD, HBP1, HMGN3, MBD4, SMAD5, SP4, STAT5A, ZBED1, ZFX, ZHX1 [ReMap, DoRothEA confidence D]; CEBPA, CTCF, E2F1, E2F4, ETS1, FOS, FOXA1, FOXP1, GATA3, HNF4A, STAT1, TAL1, VDR [PAZAR, DoRothEA confidence D]; CEBPB, NRF1, TAF1, TBP [ENCODE-proximal]; TFAP2C [HOCOMOCO, PAZAR, DoRothEA confidence C]